Cationic antimicrobial peptide (CAMP) resistance - Fructilactobacillus hinvesii
KEGG pathway fhin01503
Organism: Fructilactobacillus hinvesii (Prokaryotes > Bacteria > Bacilli > Fructilactobacillus)
Derived from the reference map by orthology, which does not show that the pathway is active here.
Class: Human Diseases > Drug resistance: antimicrobial

Cationic antimicrobial peptides (CAMPs) play an important role in host defense against microbial infection and are key components of the innate immune response. These are found among all classes of life ranging from prokaryotes to humans. In addition to the natural peptides, thousands of synthetic variants have been produced. CAMPs weaken the integrity of the bacterial inner and outer membranes and subsequently kill bacterial cells. On the other hand, bacteria have developed a number of mechanisms against CAMPs. These resistance mechanisms include decreased affinity to CAMPs by substitution of anionic cell surface constituents with cationic molecules; biosynthesis and crosslinking of cell envelope components; external trapping mechanisms that bind or neutralize the CAMPs by direct secretion of proteins, or the release of CAMPs binding molecules from the host cell surface; membrane efflux pumps; and production of peptidases.

[Genes]
* M3M39_04470: N-acetylmuramoyl-L-alanine amidase [K01448; EC 3.5.1.28]
* mprF (M3M39_07010): bifunctional lysylphosphatidylglycerol flippase/synthetase MprF [K14205; EC 2.3.2.3]
